# Cell wall organisation > cellulose > cellulose modification > class-C endo-1,4-beta-glucanase

Organism: Avicennia marina
Source: MapMan bin assignment (PLAZA 5.0)

Genes assigned to this bin (2):
- MSTRG.11928
- MSTRG.25669

Identifier: 21.1.3.2
Parent bin: Cell wall organisation > cellulose > cellulose modification
